# Nonribosomal peptide structures - Parasedimentitalea marina
KEGG pathway sedi01054
Organism: Parasedimentitalea marina (Prokaryotes > Bacteria > Alphaproteobacteria > Parasedimentitalea)
Projected from a reference pathway through KEGG orthologs, so not all of it need apply to this organism.
Class: Metabolism > Metabolism of terpenoids and polyketides

Genes:
- EBB79_00855: Asp/Glu racemase [K01779; EC 5.1.1.13]
- EBB79_06265: aspartate/glutamate racemase family protein [K01779; EC 5.1.1.13]
